Organism: Pseudogulbenkiania subflava DSM 22618. Proteins placed by automatic annotation (unreviewed entries).

Sub-pathway: pyridoxine 5'-phosphate from D-erythrose 4-phosphate
Step 3 of 5: phosphoserine transaminase (EC 2.6.1.52). Genes: serC (SAMN02745746_02360, A0A1Y6C1E0), serC (SAMN02745746_03670, A0A1Y6CDZ9)
  O-phospho-L-serine + 2-oxoglutarate = 3-phosphooxypyruvate + L-glutamate [RHEA:14329]
  4-(phosphooxy)-L-threonine + 2-oxoglutarate = (R)-3-hydroxy-2-oxo-4-phosphooxybutanoate + L-glutamate [RHEA:16573]
Step 4 of 5: 4-hydroxythreonine-4-phosphate dehydrogenase (EC 1.1.1.262). Genes: pdxA (SAMN02745746_03753, A0A1Y6C945)
  4-(phosphooxy)-L-threonine + NAD(+) = 3-amino-2-oxopropyl phosphate + CO2 + NADH [RHEA:32275]
Step 5 of 5: pyridoxine 5'-phosphate synthase (EC 2.6.99.2). Genes: pdxJ (SAMN02745746_01725, A0A1Y6BLK6)
  3-amino-2-oxopropyl phosphate + 1-deoxy-D-xylulose 5-phosphate = pyridoxine 5'-phosphate + phosphate + 2 H2O + H(+) [RHEA:15265]

Pathway: pyridoxine 5'-phosphate biosynthesis (cofactor biosynthesis) in Pseudogulbenkiania subflava DSM 22618.
